Vibrio cholerae infection - Ochotona princeps (American pika)
KEGG pathway opi05110
Organism: Ochotona princeps (American pika) (Eukaryotes > Animals > Mammals > Lagomorpha)
Projected from a reference pathway through KEGG orthologs, so not all of it need apply to this organism.
Class: Human Diseases > Infectious disease: bacterial

Cholera toxin (CTX) is one of the main virulence factors of Vibrio cholerae. Once secreted, CTX B-chain (CTXB) binds to ganglioside GM1 on the surface of the host's cells. After binding takes place, the entire CTX complex is carried from plasma membrane (PM) to endoplasmic reticulum (ER). In the ER, the A-chain (CTXA) is recognized by protein disulfide isomerase (PDI), unfolded, and delivered to the membrane where the membrane-associated ER-oxidase, Ero1, oxidizes PDI to release the CTXA into the protein-conducting channel, Sec61. CTXA is then retro-translocated to the cytosol and induces water and electrolyte secretion by increasing cAMP levels via adenylate cyclase (AC) to exert toxicity. Other than CTX, Vibrio cholerae generates several toxins that are perilous to eukaryotic cells. Zonula occludens toxin (ZOT) causes tight junction disruption through protein kinase C-dependent actin polymerization. RTX toxin (RtxA) causes actin depolymerization by covalently cross-linking actin monomers into dimers, trimers, and higher multimers. Vibrio cholerae cytolysin (VCC) is an important pore-forming toxin. The assembly of VCC anion channels in cells cause vacuolization and lysis.

Interactions and regulation (reference wiring, genes placed by orthology)
- ATP6V1A group (ATP6V1A, ATP6V1B2, ATP6V1B1, ATP6V1C2, ATP6V1C1, ATP6V1D, ATP6V1E2, ATP6V1E1, ATP6V1F, ATP6V1G2, ATP6V1G1, ATP6V1G3, ATP6V0E2, ATP6V0E1, TCIRG1, ATP6V0A2, ATP6V0A1, ATP6V0A4, ATP6V0D1, ATP6V1H, ATP6AP1, ATP6V0C, ATP6V0B, 101521931 [ATPeV0E], 101528202 [ATPeVS1]) activates H+ by phosphorylation.
- ERO1A activates PDIA4.
- 101526074 [GNAS] activates ADCY3/ADCY9.
- KCNQ1 activates Potassium cation by phosphorylation.
- KCNQ1 activates PRKACA/PRKACB/101525119 [PKA], SLC12A2 and ADCY3/ADCY9 by phosphorylation via 3',5'-Cyclic AMP.
- PRKACA/PRKACB/101525119 [PKA] activates ADCY3/ADCY9 by phosphorylation via 3',5'-Cyclic AMP.
- PRKACA/PRKACB/101525119 [PKA] activates CFTR by phosphorylation.
- CFTR activates Cl- by phosphorylation.
- SLC12A2 activates Potassium cation, Sodium cation and Cl- by phosphorylation.
- SLC12A2 activates PRKACA/PRKACB/101525119 [PKA] and ADCY3/ADCY9 by phosphorylation via 3',5'-Cyclic AMP.
- PRKCA activates PLCG1/PLCG2 by phosphorylation via Diacylglycerol.
- PRKCA activates ACTG1/ACTB by phosphorylation.

Genes
- PLCG1 (101520175): 1-phosphatidylinositol 4,5-bisphosphate phosphodiesterase gamma-1 isoform X1 [K01116; EC 3.1.4.11]
- ATP6V1H (101516815): V-type proton ATPase subunit H [K02144]
- ATP6V1A (101517947): V-type proton ATPase catalytic subunit A [K02145; EC 7.1.2.2]
- ATP6V0D1 (101522713): V-type proton ATPase subunit d 1 [K02146]
- ATP6V1B2 (101526254): V-type proton ATPase subunit B, brain isoform [K02147]
- ATP6V1B1 (101526960): V-type proton ATPase subunit B, kidney isoform [K02147]
- ATP6V1C2 (101520647): V-type proton ATPase subunit C 2 isoform X2 [K02148]
- ATP6V1C1 (101526790): V-type proton ATPase subunit C 1 isoform X2 [K02148]
- ATP6V1D (101522950): V-type proton ATPase subunit D [K02149]
- ATP6V1E2 (101520811): V-type proton ATPase subunit E 2 [K02150]
- ATP6V1E1 (101530705): V-type proton ATPase subunit E 1 [K02150]
- ATP6V1F (101529972): V-type proton ATPase subunit F [K02151]
- ATP6V1G2 (101526448): V-type proton ATPase subunit G 2 isoform X1 [K02152]
- ATP6V1G1 (101528503): V-type proton ATPase subunit G 1 isoform X1 [K02152]
- ATP6V1G3 (101530906): V-type proton ATPase subunit G 3 [K02152]
- 101521931: V-type H+-transporting ATPase subunit e [K02153]
- ATP6V0E2 (101522662): V-type H+-transporting ATPase subunit e [K02153]
- ATP6V0E1 (101531187): V-type H+-transporting ATPase subunit e [K02153]
- TCIRG1 (101516312): V-type proton ATPase 116 kDa subunit a3 [K02154]
- ATP6V0A2 (101517850): V-type proton ATPase 116 kDa subunit a2 [K02154]
- ATP6V0A1 (101529257): V-type proton ATPase 116 kDa subunit a1 isoform X4 [K02154]
- ATP6V0A4 (101530227): V-type proton ATPase 116 kDa subunit a isoform X1 [K02154]
- ATP6V0C (101533257): V-type H+-transporting ATPase 16kDa proteolipid subunit [K02155]
- PRKCA (101523549): protein kinase C alpha type [K02677; EC 2.7.11.13]
- ATP6V0B (101527237): V-type H+-transporting ATPase 21kDa proteolipid subunit [K03661]
- ATP6AP1 (101526854): V-type proton ATPase subunit S1 [K03662]
- 101528202: V-type H+-transporting ATPase S1 subunit [K03662]
- PRKACA (101516221): cAMP-dependent protein kinase catalytic subunit alpha [K04345; EC 2.7.11.11]
- 101525119: cAMP-dependent protein kinase catalytic subunit alpha-like [K04345; EC 2.7.11.11]
- PRKACB (101534210): cAMP-dependent protein kinase catalytic subunit beta isoform X1 [K04345; EC 2.7.11.11]
- 101526074: neuroendocrine secretory protein 55-like [K04632]
- KCNQ1 (101524765): potassium voltage-gated channel subfamily KQT member 1 [K04926]
- CFTR (101535310): cystic fibrosis transmembrane conductance regulator [K05031; EC 5.6.1.6]
- ACTG1 (101518086): actin, cytoplasmic 2 [K05692]
- ACTB (101525072): actin, cytoplasmic 1 [K05692]
- TJP1 (101519063): tight junction protein ZO-1 [K05701]
- PLCG2 (101526399): 1-phosphatidylinositol 4,5-bisphosphate phosphodiesterase gamma-2 [K05859; EC 3.1.4.11]
- TJP2 (101528076): tight junction protein 2 [K06098]
- SEC61G (101532603): protein transport protein Sec61 subunit gamma [K07342]
- 101520295: ADP-ribosylation factor 2-like [K07937]
- 101522396: ADP-ribosylation factor 1-like [K07937]
- 101529857: ADP-ribosylation factor 1-like [K07937]
- ARF1 (101531348): ADP-ribosylation factor 1 [K07937]
- ADCY3 (101529277): adenylate cyclase type 3 isoform X1 [K08043; EC 4.6.1.1]
- ADCY9 (101517485): adenylate cyclase type 9 [K08049; EC 4.6.1.1]
- SEC61B (101532438): protein transport protein Sec61 subunit beta [K09481]
- PDIA4 (101527763): protein disulfide-isomerase A4 [K09582; EC 5.3.4.1]
- KDELR3 (101525202): ER lumen protein-retaining receptor 3 [K10949]
- KDELR2 (101528608): ER lumen protein-retaining receptor 2 [K10949]
- KDELR1 (101531137): ER lumen protein-retaining receptor 1 [K10949]
- ERO1A (101531732): ERO1-like protein alpha [K10950; EC 1.8.4.-]
- SLC12A2 (101533178): solute carrier family 12 (sodium/potassium/chloride transporter), member 2 [K10951]
- SEC61A2 (101517875): protein transport protein Sec61 subunit alpha isoform X1 [K10956]
- SEC61A1 (101520564): protein transport protein Sec61 subunit alpha [K10956]
